L-histidine degradation into L-glutamate in Legionella erythra

Class: Amino-acid degradation. Proteins placed by automatic annotation (unreviewed entries).

Sub-pathway: N-formimidoyl-L-glutamate from L-histidine
Step 1 of 3: histidine ammonia-lyase (EC 4.3.1.3). Genes: hutH (Lery_1176, A0A0W0TRU5)
  L-histidine = trans-urocanate + NH4(+) [RHEA:21232]
Step 2 of 3: urocanate hydratase (EC 4.2.1.49). Genes: hutU (Lery_1175, A0A0W0TRE5)
  4-imidazolone-5-propanoate = trans-urocanate + H2O [RHEA:13101]
Step 3 of 3: imidazolonepropionase (EC 3.5.2.7). Genes: hutI (Lery_0078, A0A0W0TWS1)
  4-imidazolone-5-propanoate + H2O = N-formimidoyl-L-glutamate [RHEA:23660]

Sub-pathway: L-glutamate from N-formimidoyl-L-glutamate (hydrolase route)
Step 1 of 1: formimidoylglutamase (EC 3.5.3.8). Genes: hutG (Lery_0076, A0A0W0TWX7)
  N-formimidoyl-L-glutamate + H2O = formamide + L-glutamate [RHEA:22492]
